Organism: Eragrostis curvula

Inferred computationally, by protein orthology, from the curated rice pathway; names of forms and residue numbers follow that pathway's proteins.

Steps:

Step 1: GDP-mannose 4,6-dehydratase
GDP-Man [cytosol] => H2O [cytosol] + GDP-4-dehydro-6-deoxy-D-mannose [cytoplasm]
Catalyst: GDP-mannose 4,6-dehydratase [Golgi membrane], GDP-mannose 4,6-dehydratase activity (EC 4.2.1.47)
Where:
  GDP-Man = GDP-alpha-D-mannose(2-)
  GDP-4-dehydro-6-deoxy-D-mannose = GDP-4-dehydro-6-deoxy-alpha-D-mannose
  GDP-mannose 4,6-dehydratase = any of Homologues of NAD dependent epimerase/dehydratase family domain containing protein (LOC_OS04G52730.1), EJB05_46410, EJB05_19440, EJB05_09988, EJB05_07134, EJB05_07343, Homologues of UEL-1, EJB05_07131, EJB05_07781
  Homologues of NAD dependent epimerase/dehydratase family domain containing protein (LOC_OS04G52730.1) = any of EJB05_57072, EJB05_38314
  Homologues of UEL-1 = any of EJB05_14583, EJB05_14547
Leads on, in another pathway, to: GDP-L-fucose synthase

Participating genes (11): EJB05_07131, EJB05_07134, EJB05_07343, EJB05_07781, EJB05_09988, EJB05_14547, EJB05_14583, EJB05_19440, EJB05_38314, EJB05_46410, EJB05_57072

Pathway: GDP-D-rhamnose biosynthesis
Plant Reactome R-ECU-1119428

Part of: Carbohydrate metabolism